Organism: Pararhodobacter aggregans. Proteins placed by automatic annotation (unreviewed entries).

Sub-pathway: alpha-ribazole from 5,6-dimethylbenzimidazole
Step 1 of 2: nicotinate-nucleotide--dimethylbenzimidazole phosphoribosyltransferase (EC 2.4.2.21). Genes: cobT (DDE23_20705, A0A2T7UM33)
  5,6-dimethylbenzimidazole + nicotinate beta-D-ribonucleotide = alpha-ribazole 5'-phosphate + nicotinate + H(+) [RHEA:11196]

Pathway: alpha-ribazole biosynthesis (nucleoside biosynthesis) in Pararhodobacter aggregans.
